One subsystem of EMBL GEMs Thermanaeromonas toyohensis ToBE, a genome-scale metabolic model of Thermanaeromonas toyohensis ToBE: 3 reactions and 5 genes.
The model file names no subsystems; reactions are grouped by the subsystem or pathway that their identifiers have in BiGG, VMH, KEGG or MetaCyc, so a group may be only a fragment of its pathway.

1. D Fructose 1 phosphate D glyceraldehyde 3 phosphate lyase, EC 4.1.2.13
   D-Fructose 1-phosphate <-> Dihydroxyacetone phosphate + D-Glyceraldehyde  (cytosol)
   Genes: WP_084666931.1 or WP_084667018.1

2. Mannose 1 phosphate guanylyltransferase, EC 2.7.7.13
   GTP + H+ + D-Mannose 1-phosphate -> GDP-D-mannose + Diphosphate  (cytosol)
   Genes: WP_084666526.1

3. D sorbitol dehydrogenase  D fructose producing, EC 1.1.1.15
   NAD+ + D-Sorbitol -> D-Fructose + H+ + NADH  (cytosol)
   Genes: WP_084663365.1 or WP_084666367.1

Genes: WP_084666931.1, WP_084667018.1, WP_084666526.1, WP_084663365.1, WP_084666367.1

Subsystem: Fructose and mannose metabolism